Glycerophospholipid metabolism - Orbus wheelerorum
KEGG pathway owh00564
Organism: Orbus wheelerorum (Prokaryotes > Bacteria > other Gammaproteobacteria > Orbus)
The steps and any description are KEGG's general ones. This genome's genes are matched to them by orthology.
Class: Metabolism > Lipid metabolism

## Phosphatidylethanolamine (PE) biosynthesis, PA => PS => PE (module M00093, complete in this genome)
1) Phosphatidate => CDP-diacylglycerol. CTP + Phosphatidate <=> Diphosphate + CDP-diacylglycerol (R01799, EC 2.7.7.41). Catalysed by phosphatidate cytidylyltransferase: RHO14_01975, RHO14_02900.
2) CDP-diacylglycerol => Phosphatidylserine. CDP-diacylglycerol + L-Serine <=> CMP + Phosphatidylserine (R01800, EC 2.7.8.8). Catalysed by CDP-diacylglycerol---serine O-phosphatidyltransferase: pssA (RHO14_05550).
3) Phosphatidylserine => Phosphatidylethanolamine. Phosphatidylserine <=> Phosphatidylethanolamine + CO2 (R02055, EC 4.1.1.65). Catalysed by phosphatidylserine decarboxylase: asd (RHO14_05440).

## Further reactions
1,2-Diacyl-sn-glycerol => Phosphatidate. ATP + 1,2-Diacyl-sn-glycerol <=> ADP + Phosphatidate (R02240, EC 2.7.1.107). Catalysed by diacylglycerol kinase (ATP): RHO14_00315.
sn-Glycerol 3-phosphate <=> Glycerone phosphate. sn-Glycerol 3-phosphate + NAD+ <=> Glycerone phosphate + NADH + H+ (R00842, EC 1.1.1.94). Catalysed by glycerol-3-phosphate dehydrogenase (NAD(P)+): gpsA (RHO14_00185).
1-Acyl-sn-glycerol 3-phosphate => Phosphatidate. Phosphatidate + CoA <=> 1-Acyl-sn-glycerol 3-phosphate + Acyl-CoA (R02241, EC 2.3.1.51). Catalysed by 1-acyl-sn-glycerol-3-phosphate acyltransferase: RHO14_10895.
sn-Glycerol 3-phosphate <=> Glycerone phosphate. sn-Glycerol 3-phosphate + NADP+ <=> Glycerone phosphate + NADPH + H+ (R00844, EC 1.1.1.94). Catalysed by glycerol-3-phosphate dehydrogenase (NAD(P)+): gpsA.
sn-Glycerol 3-phosphate => 1-Acyl-sn-glycerol 3-phosphate. sn-Glycerol 3-phosphate + Acyl-CoA <=> 1-Acyl-sn-glycerol 3-phosphate + CoA (R00851, EC 2.3.1.15). Catalysed by glycerol-3-phosphate O-acyltransferase: plsB (RHO14_12530).
sn-Glycerol 3-phosphate => 1-Acyl-sn-glycerol 3-phosphate. Acyl phosphate + sn-Glycerol 3-phosphate <=> 1-Acyl-sn-glycerol 3-phosphate + Orthophosphate (R12241, EC 2.3.1.275). Catalysed by acyl phosphate:glycerol-3-phosphate acyltransferase: plsY (RHO14_04210).
2-Acyl-sn-glycero-3-phosphoethanolamine => Phosphatidylethanolamine. Acyl-[acyl-carrier protein] + 2-Acyl-sn-glycero-3-phosphoethanolamine <=> Acyl-carrier protein + Phosphatidylethanolamine (R04864, EC 2.3.1.40). Catalysed by acyl-[acyl-carrier-protein]-phospholipid O-acyltransferase / long-chain-fatty-acid--[acyl-carrier-protein] ligase: aas (RHO14_03050).
CDP-diacylglycerol => Phosphatidylglycerophosphate. CDP-diacylglycerol + sn-Glycerol 3-phosphate <=> CMP + Phosphatidylglycerophosphate (R01801, EC 2.7.8.5). Catalysed by CDP-diacylglycerol---glycerol-3-phosphate 3-phosphatidyltransferase: pgsA (RHO14_06685).
Phosphatidylglycerophosphate => Phosphatidylglycerol. Phosphatidylglycerophosphate + H2O <=> Phosphatidylglycerol + Orthophosphate (R02029, EC 3.1.3.27). Catalysed by phosphatidylglycerophosphatase A: RHO14_11320; phosphatidylglycerophosphatase B: RHO14_06225.
Phosphatidylglycerol => Cardiolipin. 2 Phosphatidylglycerol <=> Cardiolipin + Glycerol (R07390, EC 2.7.8.-). Catalysed by cardiolipin synthase A/B: cls (RHO14_04565).
Phosphatidylglycerol => Cardiolipin. Phosphatidylglycerol + Phosphatidylethanolamine <=> Cardiolipin + Ethanolamine (R11062, EC 2.7.8.-). Catalysed by cardiolipin synthase C: RHO14_09900.

## Modules complete in this genome
Phosphatidylethanolamine (PE) biosynthesis, PA => PS => PE (M00093)
